AMP biosynthesis via salvage pathway in Pseudomonas laurylsulfatiphila

Class: Purine metabolism. Proteins placed by automatic annotation (unreviewed entries).

Sub-pathway: AMP from ADP
Step 1 of 1: adenylate kinase (EC 2.7.4.3). Genes: adk (CD175_23515, A0A2S6FGQ3)
  AMP + ATP = 2 ADP [RHEA:12973]

Sub-pathway: AMP from adenine
Step 1 of 1: adenine phosphoribosyltransferase (EC 2.4.2.7). Genes: apt (CD175_16345, A0A2S6FK37)
  AMP + diphosphate = 5-phospho-alpha-D-ribose 1-diphosphate + adenine [RHEA:16609]
